Organism: Beauveria bassiana ARSEF 2860. Proteins placed by automatic annotation (unreviewed entries).

Sub-pathway: glutathione from L-cysteine and L-glutamate
Step 1 of 2: glutamate--cysteine ligase (EC 6.3.2.2). Genes: BBA_06046 (J5JPP5)
  L-cysteine + L-glutamate + ATP = gamma-L-glutamyl-L-cysteine + ADP + phosphate + H(+) [RHEA:13285]
Step 2 of 2: glutathione synthase (EC 6.3.2.3). Genes: BBA_04273 (J4W9Y8)
  gamma-L-glutamyl-L-cysteine + glycine + ATP = glutathione + ADP + phosphate + H(+) [RHEA:13557]

Not placed at a step:
Other members. Genes: BBA_04300 (J4UPB1)

Pathway: glutathione biosynthesis (sulfur metabolism) in Beauveria bassiana ARSEF 2860.
